Polyunsaturated fatty acid biosynthesis in Cyanoderma ruficeps

Class: Lipid metabolism. Proteins placed by automatic annotation (unreviewed entries).

Member: very-long-chain 3-oxoacyl-CoA synthase (EC 2.3.1.199). Genes: ELOVL2 (A0A8C3QKM7)
  a very-long-chain acyl-CoA + malonyl-CoA + H(+) = a very-long-chain 3-oxoacyl-CoA + CO2 + CoA [RHEA:32727]
Member: very-long-chain 3-oxoacyl-CoA synthase (EC 2.3.1.199). Genes: ELOVL5 (A0A8C3QY06)
  a very-long-chain acyl-CoA + malonyl-CoA + H(+) = a very-long-chain 3-oxoacyl-CoA + CO2 + CoA [RHEA:32727]
  (5Z,8Z,11Z,14Z)-eicosatetraenoyl-CoA + malonyl-CoA + H(+) = (7Z,10Z,13Z,16Z)-3-oxodocosatetraenoyl-CoA + CO2 + CoA [RHEA:36475]
  (9Z,12Z)-octadecadienoyl-CoA + malonyl-CoA + H(+) = (11Z,14Z)-3-oxoicosa-11,14-dienoyl-CoA + CO2 + CoA [RHEA:36503]
  (9Z,12Z,15Z)-octadecatrienoyl-CoA + malonyl-CoA + H(+) = (11Z,14Z,17Z)-3-oxoeicosatrienoyl-CoA + CO2 + CoA [RHEA:36523]
  (9Z)-octadecenoyl-CoA + malonyl-CoA + H(+) = 3-oxo-(11Z)-eicosenoyl-CoA + CO2 + CoA [RHEA:36511]
  (9Z)-hexadecenoyl-CoA + malonyl-CoA + H(+) = 3-oxo-(11Z)-octadecenoyl-CoA + CO2 + CoA [RHEA:39675]
  (6Z,9Z,12Z,15Z)-octadecatetraenoyl-CoA + malonyl-CoA + H(+) = 3-oxo-(8Z,11Z,14Z,17Z)-eicosatetraenoyl-CoA + CO2 + CoA [RHEA:35391]
  (6Z,9Z,12Z)-octadecatrienoyl-CoA + malonyl-CoA + H(+) = 3-oxo-(8Z,11Z,14Z)-eicosatrienoyl-CoA + CO2 + CoA [RHEA:35379]
  (11Z)-octadecenoyl-CoA + malonyl-CoA + H(+) = 3-oxo-(13Z)-eicosenoyl-CoA + CO2 + CoA [RHEA:39679]
Member: very-long-chain 3-oxoacyl-CoA synthase (EC 2.3.1.199). Genes: ELOVL5 (A0A8C3QXM0)
  a very-long-chain acyl-CoA + malonyl-CoA + H(+) = a very-long-chain 3-oxoacyl-CoA + CO2 + CoA [RHEA:32727]
  (5Z,8Z,11Z,14Z)-eicosatetraenoyl-CoA + malonyl-CoA + H(+) = (7Z,10Z,13Z,16Z)-3-oxodocosatetraenoyl-CoA + CO2 + CoA [RHEA:36475]
  (9Z,12Z,15Z)-octadecatrienoyl-CoA + malonyl-CoA + H(+) = (11Z,14Z,17Z)-3-oxoeicosatrienoyl-CoA + CO2 + CoA [RHEA:36523]
  (9Z,12Z)-octadecadienoyl-CoA + malonyl-CoA + H(+) = (11Z,14Z)-3-oxoicosa-11,14-dienoyl-CoA + CO2 + CoA [RHEA:36503]
  (9Z)-octadecenoyl-CoA + malonyl-CoA + H(+) = 3-oxo-(11Z)-eicosenoyl-CoA + CO2 + CoA [RHEA:36511]
  (9Z)-hexadecenoyl-CoA + malonyl-CoA + H(+) = 3-oxo-(11Z)-octadecenoyl-CoA + CO2 + CoA [RHEA:39675]
  (11Z)-octadecenoyl-CoA + malonyl-CoA + H(+) = 3-oxo-(13Z)-eicosenoyl-CoA + CO2 + CoA [RHEA:39679]
  (6Z,9Z,12Z)-octadecatrienoyl-CoA + malonyl-CoA + H(+) = 3-oxo-(8Z,11Z,14Z)-eicosatrienoyl-CoA + CO2 + CoA [RHEA:35379]
  (6Z,9Z,12Z,15Z)-octadecatetraenoyl-CoA + malonyl-CoA + H(+) = 3-oxo-(8Z,11Z,14Z,17Z)-eicosatetraenoyl-CoA + CO2 + CoA [RHEA:35391]
Other members. Genes: ENSCRFG00000009661.1 (A0A8C3QWL9), ENSCRFG00000009692.1 (A0A8C3QXI8), ENSCRFG00000009686.1 (A0A8C3QYF0)
